Organism: Eragrostis curvula
Source: MapMan bin assignment (PLAZA 5.0)

Genes assigned to this bin (2):
- EJB05_30508
- EJB05_19757

MapMan bin: Coenzyme metabolism > coenzyme A biosynthesis > dephospho-coenzyme A kinase
Identifier: 7.4.6
Parent bin: Coenzyme metabolism > coenzyme A biosynthesis
